One subsystem of EMBL GEMs Hoeflea phototrophica DFL 43, a genome-scale metabolic model of Hoeflea phototrophica DFL 43: 4 reactions and 3 genes.
The model file names no subsystems; reactions are grouped by the subsystem or pathway that their identifiers have in BiGG, VMH, KEGG or MetaCyc, so a group may be only a fragment of its pathway.

- Betaine aldehyde + H2O + NAD+ => Glycine betaine + 2 H+ + NADH in the cytosol. Betaine-aldehyde dehydrogenase (EC 1.2.1.8), encoded by WP_007196160.1 or WP_007198209.1 or WP_040450190.1.
- Glycine betaine + L-Homocysteine => L-Methionine + N,N-Dimethylglycine in the cytosol. Betaine-homocysteine S-methyltransferase (EC 2.1.1.5), no gene assigned.
- FAD + H2O + N,N-Dimethylglycine <=> FADH2 + Formaldehyde + Sarcosine in the cytosol. DMGDH, no gene assigned.
- Glycine + H+ + Lipoylprotein => CO2 + S Aminomethyldihydrolipoylprotein in the cytosol. Glycine-cleavage complex (EC 1.4.4.2), no gene assigned.

Genes: WP_007196160.1, WP_007198209.1, WP_040450190.1

Subsystem: Glycine, serine and threonine metabolism